Organism: Alteribacillus iranensis. Proteins placed by automatic annotation (unreviewed entries).

Sub-pathway: phenylpyruvate from prephenate
Step 1 of 1: prephenate dehydratase (EC 4.2.1.51). Genes: pheA (SAMN05192532_10148, A0A1I1Z5I8)
  prephenate + H(+) = 3-phenylpyruvate + CO2 + H2O [RHEA:21648]

Pathway: L-phenylalanine biosynthesis (amino-acid biosynthesis) in Alteribacillus iranensis.
